MapMan bin: Protein modification > phosphorylation > AGC protein kinase superfamily > protein kinase (PDK)
Species: Brassica rapa
Database: MapMan bin assignment (PLAZA 5.0)
Identifier: 18.4.6.2
Parent bin: Protein modification > phosphorylation > AGC protein kinase superfamily

Genes assigned to this bin (3):
- BraA10t45204Z
- BraA05t22653Z
- BraA01t04243Z
